Organism: Allochromatium warmingii. Proteins placed by automatic annotation (unreviewed entries).

Sub-pathway: 1,4-dihydroxy-2-naphthoate from chorismate
Step 2 of 7: 2-succinyl-5-enolpyruvyl-6-hydroxy-3-cyclohexene-1-carboxylic-acid synthase (EC 2.2.1.9). Genes: menD (SAMN05421644_11811, A0A1H3FDX2)
  isochorismate + 2-oxoglutarate + H(+) = 5-enolpyruvoyl-6-hydroxy-2-succinyl-cyclohex-3-ene-1-carboxylate + CO2 [RHEA:25593]
Step 4 of 7: o-succinylbenzoate synthase (EC 4.2.1.113). Genes: menC (SAMN05421644_12916, A0A1H3H4W4)
  (1R,6R)-6-hydroxy-2-succinyl-cyclohexa-2,4-diene-1-carboxylate = 2-succinylbenzoate + H2O [RHEA:10196]
Step 6 of 7: 1,4-dihydroxy-2-naphthoyl-CoA synthase (EC 4.1.3.36). Genes: menB (SAMN05421644_12913, A0A1H3H3V0)
  2-succinylbenzoyl-CoA + H(+) = 1,4-dihydroxy-2-naphthoyl-CoA + H2O [RHEA:26562]

Pathway: 1,4-dihydroxy-2-naphthoate biosynthesis (quinol/quinone metabolism) in Allochromatium warmingii.
